MapMan bin: RNA biosynthesis > DNA-dependent RNA polymerase (Pol) complexes > Pol I catalytic components
Species: Olea europaea
Database: MapMan bin assignment (PLAZA 5.0)
Identifier: 15.1.1
Parent bin: RNA biosynthesis > DNA-dependent RNA polymerase (Pol) complexes
Child terms with annotated genes: RNA biosynthesis > DNA-dependent RNA polymerase (Pol) complexes > Pol I catalytic components > subunit 1 (1); RNA biosynthesis > DNA-dependent RNA polymerase (Pol) complexes > Pol I catalytic components > subunit 2 (1)

RNA biosynthesis > DNA-dependent RNA polymerase (Pol) complexes > Pol I catalytic components > subunit 1 (1):
Oeu004020.1

RNA biosynthesis > DNA-dependent RNA polymerase (Pol) complexes > Pol I catalytic components > subunit 2 (1):
Oeu030631.3
